A KEGG organism pathway
Organism: Streptococcus anginosus SA1 (Prokaryotes > Bacteria > Bacilli > Streptococcus)
Genes are placed on KEGG's reference pathway by orthology. The organism may not use every step.

## Genes
* secE (DK43_09495): preprotein translocase subunit SecE [K03073]
* DK43_05935: preprotein translocase subunit SecG [K03075]
* DK43_01085: preprotein translocase subunit SecY [K03076]
* DK43_09025: preprotein translocase subunit YajC [K03210]
* DK43_01235: membrane protein [K03217]
* DK43_02795: membrane protein [K03217]
* DK43_02300: preprotein translocase subunit SecA [K03070; EC 7.4.2.8]
* DK43_06690: cell division protein FtsY [K03110]
* DK43_05555: signal recognition particle [K03106; EC 3.6.5.4]

Name of this pathway: Bacterial secretion system - Streptococcus anginosus SA1
KEGG pathway sans03070
Class: Environmental Information Processing > Membrane transport
